KDO(2)-lipid A biosynthesis in Sinimarinibacterium flocculans

Class: Glycolipid biosynthesis. Proteins placed by automatic annotation (unreviewed entries).

Sub-pathway: KDO(2)-lipid A from CMP-3-deoxy-D-manno-octulosonate and lipid IV(A)
Step 3 of 4: Kdo2-lipid IVA acyltransferase (EC 2.3.1.241). Genes: lpxL (C8D93_1123, A0A318E6W7)
  an alpha-Kdo-(2->4)-alpha-Kdo-(2->6)-lipid IVA + a fatty acyl-[ACP] = an alpha-Kdo-(2->4)-alpha-Kdo-(2->6)-(acyl)-lipid IVA + holo-[ACP] [RHEA:69396]

Not placed at a step:
Other members. Genes: acpP (C8D93_101675, A0A318EI58)
